Organism: Rhizophagus clarus. Proteins placed by automatic annotation (unreviewed entries).

Sub-pathway: D-ribose 5-phosphate from beta-D-ribopyranose
Step 2 of 2: ribokinase (EC 2.7.1.15). Genes: RclHR1_08590008 (A0A2Z6SNH7)
  D-ribose + ATP = D-ribose 5-phosphate + ADP + H(+) [RHEA:13697]

Pathway: D-ribose degradation (carbohydrate metabolism) in Rhizophagus clarus.
